# Nicotinate and nicotinamide metabolism - Antarctobacter heliothermus
KEGG pathway aht00760
Organism: Antarctobacter heliothermus (Prokaryotes > Bacteria > Alphaproteobacteria > Antarctobacter)
Genes are placed on KEGG's reference pathway by orthology. The organism may not use every step.
Class: Metabolism > Metabolism of cofactors and vitamins

NAD biosynthesis, aspartate => quinolinate => NAD (module M00115, complete in this genome):
1) L-Aspartate => Iminoaspartate. L-Aspartate + Oxygen <=> Iminoaspartate + Hydrogen peroxide (R00481, EC 1.4.3.16). Catalysed by L-aspartate oxidase: nadB (ANTHELSMS3_04942). Alternatively: L-Aspartate + NAD+ <=> Iminoaspartate + NADH + H+ (R07410, EC 1.4.1.21). Catalysed by aspartate dehydrogenase: nadX (ANTHELSMS3_02149). Alternatively: L-Aspartate + NADP+ <=> Iminoaspartate + NADPH + H+ (R07407, EC 1.4.1.21). Catalysed by aspartate dehydrogenase: nadX.
2) Iminoaspartate => Quinolinate. Quinolinate + 2 H2O + Orthophosphate <=> Iminoaspartate + Glycerone phosphate (R04292, EC 2.5.1.72). Catalysed by quinolinate synthase: nadA (ANTHELSMS3_04943).
3) Quinolinate => Nicotinate D-ribonucleotide. Nicotinate D-ribonucleotide + Diphosphate + CO2 <=> Quinolinate + 5-Phospho-alpha-D-ribose 1-diphosphate (R03348, EC 2.4.2.19). Catalysed by nicotinate-nucleotide pyrophosphorylase (carboxylating): nadC (ANTHELSMS3_04941).
4) Nicotinate D-ribonucleotide <=> Deamino-NAD+. ATP + Nicotinate D-ribonucleotide <=> Diphosphate + Deamino-NAD+ (R03005, EC 2.7.7.18). Catalysed by nicotinate-nucleotide adenylyltransferase: nadD (ANTHELSMS3_01955).
5) Deamino-NAD+ => NAD+. ATP + Deamino-NAD+ + Ammonia <=> AMP + Diphosphate + NAD+ (R00189, EC 6.3.1.5). Catalysed by NAD+ synthase: nadE (ANTHELSMS3_01107).

Further reactions:
* Maleamate => Maleic acid. Maleic acid + Ammonia <=> Maleamate + H2O (R03540, EC 3.5.1.107). Catalysed by maleamate amidohydrolase: ANTHELSMS3_04601.
* Maleic acid <=> Fumarate (R01087, EC 5.2.1.1). Catalysed by maleate isomerase: maiA (ANTHELSMS3_02471).
* Succinate semialdehyde => Succinate. Succinate semialdehyde + NAD+ + H2O <=> Succinate + NADH + H+ (R00713, EC 1.2.1.16). Catalysed by succinate-semialdehyde dehydrogenase / glutarate-semialdehyde dehydrogenase: ANTHELSMS3_03518, ANTHELSMS3_04905, ANTHELSMS3_00843.
* Succinate semialdehyde => Succinate. Succinate semialdehyde + NADP+ + H2O <=> Succinate + NADPH + H+ (R00714, EC 1.2.1.16, 1.2.1.79). Catalysed by succinate-semialdehyde dehydrogenase / glutarate-semialdehyde dehydrogenase: ANTHELSMS3_03518, ANTHELSMS3_04905, ANTHELSMS3_00843.
* Nicotinate D-ribonucleotide <=> Nicotinate. Nicotinate D-ribonucleotide + Diphosphate + ADP + Orthophosphate <=> Nicotinate + 5-Phospho-alpha-D-ribose 1-diphosphate + ATP + H2O + H+ (R01724, EC 6.3.4.21). Catalysed by nicotinate phosphoribosyltransferase: pncB (ANTHELSMS3_01138).
* Nicotinate D-ribonucleotide => Nicotinate D-ribonucleoside. Nicotinate D-ribonucleotide + H2O <=> Nicotinate D-ribonucleoside + Orthophosphate (R03346, EC 3.1.3.5). Catalysed by 5'/3'-nucleotidase: surE (ANTHELSMS3_02827); 5'-nucleotidase / UDP-sugar diphosphatase: ANTHELSMS3_00419.
* Nicotinate D-ribonucleoside <=> Nicotinate. Nicotinate D-ribonucleoside + Orthophosphate <=> Nicotinate + alpha-D-Ribose 1-phosphate + H+ (R02295, EC 2.4.2.1). Catalysed by purine-nucleoside phosphorylase: deoD (ANTHELSMS3_02141).
* Deamino-NAD+ => Nicotinate D-ribonucleotide. Deamino-NAD+ + H2O <=> AMP + Nicotinate D-ribonucleotide (R03004, EC 3.6.1.22, 3.6.1.9). Catalysed by NAD+ diphosphatase: nudC (ANTHELSMS3_00345); nucleoside triphosphate diphosphatase: mazG (ANTHELSMS3_02993).
* Nicotinamide => Nicotinate. Nicotinamide + H2O <=> Nicotinate + Ammonia (R01268, EC 3.5.1.19). Catalysed by nicotinamidase/pyrazinamidase: ANTHELSMS3_01137.
* NAD+ => Nicotinamide D-ribonucleotide. NAD+ + H2O <=> AMP + Nicotinamide D-ribonucleotide (R00103, EC 3.6.1.22, 3.6.1.9). Catalysed by NAD+ diphosphatase: nudC; nucleoside triphosphate diphosphatase: mazG.
* Nicotinamide D-ribonucleotide <=> NAD+. ATP + Nicotinamide D-ribonucleotide <=> Diphosphate + NAD+ (R00137, EC 2.7.7.18). Catalysed by nicotinate-nucleotide adenylyltransferase: nadD.
* NAD+ => NADP+. ATP + NAD+ <=> ADP + NADP+ (R00104, EC 2.7.1.23). Catalysed by NAD+ kinase: ppnK (ANTHELSMS3_00380).
* NAD+ <=> NADP+. NADPH + NAD+ + H+ <=> NADP+ + NADH + H+ (R13176, EC 7.1.1.1). Catalysed by proton-translocating NAD(P)+ transhydrogenase subunit alpha: pntA (ANTHELSMS3_03786); proton-translocating NAD(P)+ transhydrogenase subunit beta: pntB (ANTHELSMS3_03785).
* Nicotinamide D-ribonucleotide => Nicotinate D-ribonucleotide. Nicotinamide D-ribonucleotide + H2O <=> Nicotinate D-ribonucleotide + Ammonia (R02322, EC 3.5.1.42). Catalysed by nicotinamide-nucleotide amidase: ANTHELSMS3_02795.
* Nicotinamide D-ribonucleotide => Nicotinamide-beta-riboside. Nicotinamide D-ribonucleotide + H2O <=> Nicotinamide-beta-riboside + Orthophosphate (R02323, EC 3.1.3.5). Catalysed by 5'/3'-nucleotidase: surE; 5'-nucleotidase / UDP-sugar diphosphatase: ANTHELSMS3_00419.
* Nicotinamide-beta-riboside <=> Nicotinamide. Nicotinamide-beta-riboside + Orthophosphate <=> Nicotinamide + alpha-D-Ribose 1-phosphate (R02294, EC 2.4.2.1). Catalysed by purine-nucleoside phosphorylase: deoD.

Modules complete in this genome:
* NAD biosynthesis, aspartate => quinolinate => NAD (M00115)
